Organism: Sporobacter termitidis DSM 10068. Proteins placed by automatic annotation (unreviewed entries).

Sub-pathway: alpha-ribazole from 5,6-dimethylbenzimidazole
Step 1 of 2: nicotinate-nucleotide--dimethylbenzimidazole phosphoribosyltransferase (EC 2.4.2.21). Genes: SAMN02745823_01573 (A0A1M5X3F8)
  5,6-dimethylbenzimidazole + nicotinate beta-D-ribonucleotide = alpha-ribazole 5'-phosphate + nicotinate + H(+) [RHEA:11196]

Pathway: alpha-ribazole biosynthesis (nucleoside biosynthesis) in Sporobacter termitidis DSM 10068.
